# Chromatin organisation > DNA methylation > RNA-directed DNA methylation (RdDM) pathway > RNA polymerase-IV-positioning factor (SHH)

Organism: Sequoiadendron giganteum
Source: MapMan bin assignment (PLAZA 5.0)

Genes assigned to this bin (4):
SEGI_10280, SEGI_15585, SEGI_20314, SEGI_33222

Identifier: 12.5.1.7
Parent bin: Chromatin organisation > DNA methylation > RNA-directed DNA methylation (RdDM) pathway
